GDP-L-fucose biosynthesis via de novo pathway in Carassius auratus

Class: Nucleotide-sugar biosynthesis. Proteins placed by automatic annotation (unreviewed entries).

Sub-pathway: GDP-L-fucose from GDP-alpha-D-mannose
Step 1 of 2: GDP-mannose 4,6-dehydratase (EC 4.2.1.47). Genes: LOC113063182 (A0A6P6LXD8), LOC113120935 (A0A6P6RMG7)
  GDP-alpha-D-mannose = GDP-4-dehydro-alpha-D-rhamnose + H2O [RHEA:23820]

Not placed at a step:
Other members. Genes: LOC113068586 (A0A6P6MKB4), LOC113068588 (A0A6P6MKW3), LOC113068587 (A0A6P6MM70), LOC113077820 (A0A6P6N9Y0), LOC113087672 (A0A6P6NSA2), LOC113096267 (A0A6P6P898), LOC113120588 (A0A6P6RKS9), LOC113120589 (A0A6P6RLH5)
